Nucleotide excision repair - Flavobacterium enshiense
KEGG pathway feh03420
Organism: Flavobacterium enshiense (Prokaryotes > Bacteria > Bacteroidota > Flavobacterium)
The steps and any description are KEGG's general ones. This genome's genes are matched to them by orthology.
Class: Genetic Information Processing > Replication and repair

Nucleotide excision repair (NER) is a mechanism to recognize and repair bulky DNA damage caused by compounds, environmental carcinogens, and exposure to UV-light. In humans hereditary defects in the NER pathway are linked to at least three diseases: xeroderma pigmentosum (XP), Cockayne syndrome (CS), and trichothiodystrophy (TTD). The repair of damaged DNA involves at least 30 polypeptides within two different sub-pathways of NER known as transcription-coupled repair (TCR-NER) and global genome repair (GGR-NER). TCR refers to the expedited repair of lesions located in the actively transcribed strand of genes by RNA polymerase II (RNAP II). In GGR-NER the first step of damage recognition involves XPC-hHR23B complex together with XPE complex (in prokaryotes, uvrAB complex). The following steps of GGR-NER and TCR-NER are similar.

Genes:
  mfd (LZF87_02640): transcription-repair coupling factor [K03723; EC 5.6.2.4]
  uvrA (LZF87_08310): excinuclease ABC subunit UvrA [K03701]
  uvrA (LZF87_08540): excinuclease ABC subunit UvrA [K03701]
  uvrB (LZF87_13490): excinuclease ABC subunit UvrB [K03702]
  uvrC (LZF87_02685): excinuclease ABC subunit UvrC [K03703]
  LZF87_11040: UvrD-helicase domain-containing protein [K03657; EC 5.6.2.4]
  polA (LZF87_01740): DNA polymerase I [K02335; EC 2.7.7.7]
  ligA (LZF87_12335): NAD-dependent DNA ligase LigA [K01972; EC 6.5.1.2]
